Clusters of the STRING functional association network
Organism: Escherichia coli CFT073

Transcription, DNA-templated, and Transcription elongation factor GreA/GreB: dksA, nusB, mfd, suhB, c3819, rpoD, nusA, greA, rpoA, rpsJ, greB, rpoH, rpoZ, rho, rfaH, nusG, rpoB, rpoC
Mixed, incl. Alpha/beta hydrolase fold, and AAA domain: ybfF, ypfH, ypfI, ypfJ, yqiA, yjfP
Mixed, incl. DsrEFH-like, and Amidase activity: yaiL, yajD, yccK, ychN, yedD, yedE, yedF, yedK, yheL, yheM, yheN, yheO, bax
DsrEFH-like, and Sulfur relay system: yccK, yheL, yheM, yheN, yheO
RNA polymerase, and RNA polymerase sigma factor, region 2: dksA, c3819, rpoD, nusA, greA, rpoA, rpoH, rpoZ, rpoB, rpoC
Mixed, incl. Amidase activity, and TusA-like domain: yedD, yedE, yedF, yedK, bax
Mixed, incl. Phosphate ion transport, and Cof family: yaeQ, yaeB, yafJ, yaiI, araJ, sbcC, sbcD, c0507, phoB, phoR, cof, c0563, ybaO, mdlA, mdlB, ompT, ybiV, yliG, ybjH, c0929, ybjJ, ybjK, ycaO, helD, ycfD, c1481, minE, minD, minC, c1624, ycgJ, c1824, ynbE, ydbL, purR, cspC, yobF, yffB, c3016, ppk, ppx, yfiA, pitB, nlp, yhcS, yhiN, pitA, c4376, cspA, yidA, yidB, phoU, pstB, pstA, pstC, pstS, asnC, gppA, yihE
Mostly uncharacterized, incl. Cof family, and AsnC-type HTH domain: yaeQ, cof, c0563, ybaO, mdlA, mdlB, ompT, ybiV, yliG, ybjH, c0929, ybjJ, ybjK, ycaO, helD, ycfD, c1481, minE, minD, minC, c1624, ycgJ, purR, cspC, yobF, yfiA, yhcS, cspA, yidA, yidB, asnC
Mostly uncharacterized, incl. Regulation of cell cycle, and Cold shock, CspA: yaeQ, ompT, yliG, ybjH, c0929, ybjJ, ybjK, ycaO, helD, ycfD, c1481, minE, minD, minC, c1624, ycgJ, purR, cspC, yobF, yfiA, yhcS, cspA
Mixed, incl. Regulation of cell cycle, and Cold shock, CspA: yaeQ, ompT, ybjH, c0929, ybjJ, ybjK, helD, minE, minD, minC, c1624, ycgJ, cspC, yobF, yfiA, yhcS, cspA
RNA polymerase: nusA, rpoA, rpoZ, rpoB, rpoC
Mixed, incl. Cold shock, CspA, and AAA domain: yaeQ, ompT, ybjH, c0929, ybjJ, ybjK, helD, cspC, yobF, yfiA, yhcS, cspA
Mixed, incl. Ribosome hibernation promotion factor-like, and Aspartic-type peptidase activity: yaeQ, ompT, cspC, yobF, yfiA
Mixed, incl. AAA domain, and Cof family: ybjH, c0929, ybjJ, ybjK, helD, yhcS
Regulation of cell cycle, and AAA domain: minE, minD, minC, c1624, ycgJ
Mixed, incl. Methylthiotransferase, and Helix_turn _helix lactose operon repressor: yliG, ycaO, ycfD, c1481, purR
AsnC-type HTH domain, and Mtb iron assimilation by chelation: c0563, ybaO, mdlA, mdlB, asnC
Mixed, incl. Phosphate ion transport, and Ppx/GppA phosphatase: yaeB, yafJ, yaiI, araJ, sbcC, sbcD, c0507, phoB, phoR, c1824, ynbE, ydbL, yffB, c3016, ppk, ppx, pitB, nlp, yhiN, pitA, phoU, pstB, pstA, pstC, pstS, gppA, yihE
Mixed, incl. Phosphate ion transport, and Ppx/GppA phosphatase: araJ, sbcC, sbcD, c0507, phoB, phoR, c1824, ynbE, ydbL, c3016, ppk, ppx, pitB, nlp, phoU, pstB, pstA, pstC, pstS, gppA
Phosphate ion transport, and Ppx/GppA phosphatase: phoB, phoR, c3016, ppk, ppx, pitB, phoU, pstB, pstA, pstC, pstS, gppA
Phosphate transport: phoU, pstB, pstA, pstC, pstS
Mixed, incl. P-loop containing region of AAA domain, and Calcineurin-like phosphoesterase superfamily domain: araJ, sbcC, sbcD, c0507, c1824, ynbE, ydbL, nlp
Mixed, incl. Phosphate transporter, and Protein serine kinase activity: yaeB, yafJ, yaiI, yffB, yhiN, pitA, yihE
Mixed, incl. Ubiquinone metabolic process, and TAT protein transport complex: ybeC, c0740, c0741, yleB, rsxA, rsxB, rsxC, ydgO, rsxG, ydgQ, yojL, ubiG, ubiX, div, ypjD, c3133, c3134, pasI, yfjG, yqaE, ygaV, ygaP, c3486, c3487, visC, ubiH, pepP, ygfB, ygfA, sufI, yqiC, c3944, ispB, c4774, c4775, c4776, c4777, c4778, c4779, yigN, ubiE, yigP, yigR, tatA, tatB, yigU, yigW, yigC, c5008, ubiC, ubiA
Mixed, incl. Ubiquinone metabolic process, and TAT protein transport complex: ybeC, c0740, c0741, yleB, ubiG, ubiX, div, c3486, c3487, visC, ubiH, pepP, ygfB, ygfA, sufI, yqiC, c3944, ispB, c4774, c4775, c4776, c4777, c4778, c4779, yigN, ubiE, yigP, yigR, tatA, tatB, yigU, yigW, yigC, c5008, ubiC, ubiA
Mixed, incl. Ubiquinone metabolic process, and TAT protein transport complex: ybeC, yleB, ubiG, ubiX, div, visC, ubiH, sufI, yqiC, c3944, ispB, c4774, c4775, c4776, c4777, c4778, c4779, yigN, ubiE, yigP, yigR, tatA, tatB, yigU, yigW, yigC, c5008, ubiC, ubiA
Ubiquinone metabolic process: yleB, ubiG, ubiX, visC, ubiH, yqiC, ubiE, yigP, yigR, yigC, c5008, ubiC, ubiA
Ubiquinone metabolic process: yleB, ubiG, ubiH, yqiC, ubiE, yigP
Mixed, incl. TAT protein transport complex, and KDPG/KHG aldolase: ybeC, div, sufI, c4774, c4775, c4776, c4777, c4778, c4779, yigN, tatA, tatB, yigU, yigW
TAT protein transport complex, and TatD related DNase: ybeC, sufI, tatA, tatB, yigU, yigW
Mixed, incl. KDPG/KHG aldolase, and Galactonate metabolic process: c4774, c4775, c4776, c4777, c4778, c4779
Mixed, incl. YgfB-like, and Rhomboid-like superfamily: c0740, c0741, c3486, c3487, pepP, ygfB, ygfA
Mixed, incl. NqrDE/RnfAE, and Toxin-antitoxin system: rsxA, rsxB, rsxC, ydgO, rsxG, ydgQ, yojL, ypjD, c3133, c3134, pasI, yfjG
Transcription antitermination, and ATPase, F1/V1/A1 complex, alpha/beta subunit, nucleotide-binding domain: nusB, suhB, rpsJ, rho, rfaH, nusG
Mixed, incl. NqrDE/RnfAE, and Soluble ligand binding domain: rsxB, rsxC, ydgO, rsxG, ydgQ
Mixed, incl. Nucleoside transport, and Glycine cleavage T-protein/YgfZ, C-terminal: c2854, cvpA, c2858, nupC, ygfX, ygfY, c3478, ygfZ, c3549, yggX, nupG
Mixed, incl. Glycine cleavage T-protein/YgfZ, C-terminal, and Toxin metabolic process: cvpA, ygfX, ygfY, c3478, ygfZ
Mixed, incl. GNAT domain, and Peptidase U32: yafP, rimJ, yceH, ydbJ, rimL, yncA, yegQ, elaA, yfeZ, ypeA, yfiQ, galP, sprT, endA, yggJ, yqgE, yqgF, yhbS, yhbT, yhbU, yhbV, yhbW, yjaB, c5355, c5449, yjjT, c5451, rimI
GNAT domain, and Peptidase U32: yafP, rimJ, yceH, rimL, yncA, yegQ, elaA, yfeZ, ypeA, yfiQ, yhbS, yhbT, yhbU, yhbV, yhbW, yjaB, c5355, rimI
GNAT domain: yafP, rimL, yncA, elaA, yfiQ, yjaB, c5355, rimI
